Pathway: Teichoic acid biosynthesis - Flammeovirgaceae bacterium
KEGG pathway fbt00552
Organism: Flammeovirgaceae bacterium (Prokaryotes > Bacteria > Bacteroidota > unclassified Flammeovirgaceae)
The steps and any description are KEGG's general ones. This genome's genes are matched to them by orthology.
Class: Metabolism > Glycan biosynthesis and metabolism

Reactions:
di-trans,poly-cis-Undecaprenyl diphosphate => di-trans,poly-cis-Undecaprenyl phosphate. di-trans,poly-cis-Undecaprenyl diphosphate + H2O <=> di-trans,poly-cis-Undecaprenyl phosphate + Orthophosphate (R05627, EC 3.6.1.27). Catalysed by undecaprenyl-diphosphatase: D770_16225; undecaprenyl-diphosphatase: D770_08540.
UDP-N-acetyl-D-glucosamine + di-trans,poly-cis-Undecaprenyl phosphate => N-Acetyl-alpha-D-glucosaminyl-diphospho-ditrans,octacis-undecaprenol. UDP-N-acetyl-D-glucosamine + di-trans,poly-cis-Undecaprenyl phosphate <=> N-Acetyl-alpha-D-glucosaminyl-diphospho-ditrans,octacis-undecaprenol + UMP (R12859, EC 2.7.8.33). Catalysed by UDP-GlcNAc:undecaprenyl-phosphate/decaprenyl-phosphate GlcNAc-1-phosphate transferase: D770_13980.
N-Acetyl-alpha-D-glucosaminyl-diphospho-ditrans,octacis-undecaprenol + UDP-N-acetyl-D-mannosamine => N-Acetyl-beta-D-mannosaminyl-(1->4)-N-acetyl-alpha-D-glucosaminyl-diphospho-ditrans,octacis-undecaprenol. UDP-N-acetyl-D-mannosamine + N-Acetyl-alpha-D-glucosaminyl-diphospho-ditrans,octacis-undecaprenol <=> N-Acetyl-beta-D-mannosaminyl-(1->4)-N-acetyl-alpha-D-glucosaminyl-diphospho-ditrans,octacis-undecaprenol + UDP (R06129, EC 2.4.1.187). Catalysed by N-acetylglucosaminyldiphosphoundecaprenol N-acetyl-beta-D-mannosaminyltransferase: D770_16765.
